AMP biosynthesis via salvage pathway in Micromonospora craterilacus

Class: Purine metabolism. Proteins placed by automatic annotation (unreviewed entries).

Sub-pathway: AMP from ADP
Step 1 of 1: adenylate kinase (EC 2.7.4.3). Genes: adk (C1I95_20505, A0A2W2FI61)
  AMP + ATP = 2 ADP [RHEA:12973]

Sub-pathway: AMP from adenine
Step 1 of 1: adenine phosphoribosyltransferase (EC 2.4.2.7). Genes: apt (C1I95_23740, A0A2W2FD48)
  AMP + diphosphate = 5-phospho-alpha-D-ribose 1-diphosphate + adenine [RHEA:16609]
